Organism: Viridibacillus arenosi FSL R5-213. Proteins placed by automatic annotation (unreviewed entries).

Sub-pathway: xanthine from guanine
Step 1 of 1: guanine deaminase (EC 3.5.4.3). Genes: C176_14232 (W4ES28)
  guanine + H2O + H(+) = xanthine + NH4(+) [RHEA:14665]

Pathway: guanine degradation (purine metabolism) in Viridibacillus arenosi FSL R5-213.
